Threonine and Lysine Metabolism in Streptomyces varsoviensis NRRL ISP 5346
Subsystem of EMBL GEMs Streptomyces varsoviensis NRRL ISP 5346, a genome-scale metabolic model of Streptomyces varsoviensis NRRL ISP 5346. It holds 13 reactions and 25 genes.
The model file names no subsystems; reactions are grouped by the subsystem or pathway that their identifiers have in BiGG, VMH, KEGG or MetaCyc, so a group may be only a fragment of its pathway.

reaction | equation | compartment | EC | gene rule | PMID
Aspartate kinase | L-Aspartate + ATP ⇌ 4-Phospho-L-aspartate + ADP | cytosol | 2.7.2.4 | WP_030888502.1 or WP_030892417.1 | -
Aspartate-semialdehyde dehydrogenase | L-Aspartate 4-semialdehyde + NADP+ + Phosphate ⇌ 4-Phospho-L-aspartate + H+ + NADPH | cytosol | 1.2.1.11 | WP_030889967.1 or WP_030892422.1 | -
L-allo-threonine dehydrogenase | L-Allo-threonine + NADP+ ⇌ L-2-Amino-3-oxobutanoate + H+ + NADPH | cytosol | 1.1.1.381 | WP_048831961.1 | -
Homoserine dehydrogenase (NADPH) | L-Homoserine + NADP+ ⇌ L-Aspartate 4-semialdehyde + H+ + NADPH | cytosol | 1.1.1.3 | WP_030888502.1 or WP_030889634.1 | -
Dihydrodipicolinate synthase | L-Aspartate 4-semialdehyde + Pyruvate → 2,3-Dihydrodipicolinate + H+ + 2 H2O | cytosol | - | WP_030874408.1 or WP_030876955.1 or WP_030890441.1 or WP_030891312.1 | -
Dihydrodipicolinate reductase (NADPH) | 2,3-Dihydrodipicolinate + H+ + NADPH → NADP+ + 2,3,4,5-Tetrahydrodipicolinate | cytosol | 1.3.1.26 | WP_030890427.1 | -
Tetrahydrodipicolinate succinylase | H2O + Succinyl-CoA + 2,3,4,5-Tetrahydrodipicolinate → CoA + N-Succinyl-2-L-amino-6-oxoheptanedioate | cytosol | 2.3.1.117 | WP_030892590.1 | -
Succinyldiaminopimelate transaminase | 2-Oxoglutarate + N-Succinyl-LL-2,6-diaminoheptanedioate ⇌ L-Glutamate + N-Succinyl-2-L-amino-6-oxoheptanedioate | cytosol | 2.6.1.17 | WP_030878333.1 or WP_030879812.1 or WP_078645650.1 | -
Homoserine kinase | ATP + L-Homoserine → ADP + H+ + O-Phospho-L-homoserine | cytosol | 2.7.1.39 | WP_030889639.1 | -
Threonine synthase | H2O + O-Phospho-L-homoserine → Phosphate + L-Threonine | cytosol | 4.2.3.1 | WP_030881197.1 or WP_030889637.1 or WP_048832117.1 | -
Succinyl-diaminopimelate desuccinylase | H2O + N-Succinyl-LL-2,6-diaminoheptanedioate → LL-2,6-Diaminoheptanedioate + Succinate | cytosol | 3.5.1.18 | WP_030878339.1 or WP_030880156.1 | -
Diaminopimelate epimerase | LL-2,6-Diaminoheptanedioate ⇌ Meso-2,6-Diaminoheptanedioate | cytosol | 5.1.1.7 | WP_030892200.1 | -
Diaminopimelate decarboxylase | Meso-2,6-Diaminoheptanedioate + H+ → CO2 + L-Lysine | cytosol | 4.1.1.20 | WP_030889631.1 or WP_030890866.1 or WP_030892735.1 | -

Genes: WP_030889967.1, WP_030892422.1, WP_030888502.1, WP_030892417.1, WP_048831961.1, WP_030889631.1, WP_030890866.1, WP_030892735.1, WP_030892200.1, WP_030890427.1, WP_030874408.1, WP_030876955.1, WP_030890441.1, WP_030891312.1, WP_030889634.1, WP_030889639.1, WP_030878339.1, WP_030880156.1, WP_030878333.1, WP_030879812.1, WP_078645650.1, WP_030892590.1, WP_030881197.1, WP_030889637.1, WP_048832117.1